Tetrahydrobiopterin biosynthesis in Asbolus verrucosus

Class: Cofactor biosynthesis. Proteins placed by automatic annotation (unreviewed entries).

Other members. Genes: BDFB_012341 (A0A482VU08)
